Pentose phosphate pathway in Spiribacter aquaticus

Class: Carbohydrate degradation. Proteins placed by automatic annotation (unreviewed entries).

Sub-pathway: D-ribose 5-phosphate from D-ribulose 5-phosphate (non-oxidative stage)
Step 1 of 1: ribose-5-phosphate isomerase (EC 5.3.1.6). Genes: rpiA (FPL11_00580, A0A557RM29)
  aldehydo-D-ribose 5-phosphate = D-ribulose 5-phosphate [RHEA:14657]

Sub-pathway: D-glyceraldehyde 3-phosphate and beta-D-fructose 6-phosphate from D-ribose 5-phosphate and D-xylulose 5-phosphate (non-oxidative stage)
Step 2 of 3: transaldolase (EC 2.2.1.2). Genes: fsa (FPL11_09855, A0A557RFM4)
  D-sedoheptulose 7-phosphate + D-glyceraldehyde 3-phosphate = D-erythrose 4-phosphate + beta-D-fructose 6-phosphate [RHEA:17053]

Sub-pathway: D-ribulose 5-phosphate from D-glucose 6-phosphate (oxidative stage)
Step 1 of 3: glucose-6-phosphate dehydrogenase (NADP(+)) (EC 1.1.1.49); glucose-6-phosphate dehydrogenase [NAD(P)(+)] (EC 1.1.1.363). Genes: zwf (FPL11_04035, A0A557RJC0)
  D-glucose 6-phosphate + NADP(+) = 6-phospho-D-glucono-1,5-lactone + NADPH + H(+) [RHEA:15841]
Step 2 of 3: 6-phosphogluconolactonase (EC 3.1.1.31). Genes: pgl (FPL11_04040, A0A557RJC9)
  6-phospho-D-glucono-1,5-lactone + H2O = 6-phospho-D-gluconate + H(+) [RHEA:12556]
